Photosynthesis > photophosphorylation > chlororespiration > NADH dehydrogenase-like (NDH) complex > assembly and maintenance > assembly factor (NDF5)
Aegilops tauschii, MapMan bin assignment (PLAZA 5.0)

Identifier: 1.1.8.1.6.7
Parent bin: Photosynthesis > photophosphorylation > chlororespiration > NADH dehydrogenase-like (NDH) complex > assembly and maintenance

Genes assigned to this bin (1):
- AET5Gv20901700
